Organism: Marchantia polymorpha
Source: MapMan bin assignment (MapMan store resource 538)

Genes assigned to this bin (1):
- mapoly0022s0114

MapMan bin: RNA biosynthesis > RNA polymerase II-dependent transcription > transcription co-activation > MEDIATOR complex > other components > component MED25
Identifier: 15.3.4.4.5.1
Parent bin: RNA biosynthesis > RNA polymerase II-dependent transcription > transcription co-activation > MEDIATOR complex > other components
